7-cyano-7-deazaguanine biosynthesis in Dickeya aquatica

Class: Purine metabolism. Proteins placed by automatic annotation (unreviewed entries).

Member: 6-carboxytetrahydropterin synthase (EC 4.1.2.50). Genes: queD (DAQ1742_03543, A0A375AE28)
  7,8-dihydroneopterin 3'-triphosphate + H2O = 6-carboxy-5,6,7,8-tetrahydropterin + triphosphate + acetaldehyde + 2 H(+) [RHEA:27966]
Member: 7-carboxy-7-deazaguanine synthase (EC 4.3.99.3). Genes: queE (DAQ1742_03544, A0A375AE24)
  6-carboxy-5,6,7,8-tetrahydropterin + H(+) = 7-carboxy-7-carbaguanine + NH4(+) [RHEA:27974]
Member: 7-cyano-7-deazaguanine synthase (EC 6.3.4.20). Genes: queC (DAQ1742_03154, A0A375ACZ3)
  7-carboxy-7-carbaguanine + NH4(+) + 2 ATP = 7-cyano-7-carbaguanine + 2 AMP + 2 diphosphate + 2 H(+) [RHEA:27982]
